EMBL GEMs Loktanella salsilacus DSM 16199: Arginine and proline metabolism
Organism: Loktanella salsilacus DSM 16199
31 reactions and 33 genes.
The model file names no subsystems; reactions are grouped by the subsystem or pathway that their identifiers have in BiGG, VMH, KEGG or MetaCyc, so a group may be only a fragment of its pathway.

1. Acetylornithine deacetylase, EC 3.5.1.16
   N2-Acetyl-L-ornithine + H2O → Acetate + Ornithine  (cytosol)
   Genes: WP_090187250.1

2. Ornithine carbamoyltransferase, EC 2.1.3.3
   Carbamoyl phosphate + Ornithine ⇌ L-Citrulline + H+ + Phosphate  (cytosol)
   Genes: argF or argF

3. Argininosuccinate synthase, EC 6.3.4.5
   L-Aspartate + ATP + L-Citrulline → AMP + N(omega)-(L-Arginino)succinate + H+ + Diphosphate  (cytosol)
   Genes: KBW81_RS15690

4. Argininosuccinate lyase, EC 4.3.2.1
   N(omega)-(L-Arginino)succinate ⇌ L-Arginine + Fumarate  (cytosol)
   Genes: WP_090189081.1 or WP_090190764.1

5. Arginine decarboxylase, EC 4.1.1.19
   L-Arginine + H+ → Agmatine + CO2  (cytosol)
   Genes: KBW81_RS04860

6. L Arginine pyruvate transaminase, EC 2.6.1.84
   L-Arginine + Pyruvate ⇌ L-Alanine + 2-Oxoarginine  (cytosol)
   Genes: WP_090184780.1

7. Oxoarginine decarboxylase, EC 4.1.1.75
   H+ + 2-Oxoarginine → CO2 + 4-Guanidinobutanal  (cytosol)
   Genes: WP_090190062.1

8. 4 Guanidinobutanoate, EC 1.2.1.54
   H2O + NAD+ + 4-Guanidinobutanal → 2 H+ + NADH + 4 Guanidinobutanoate  (cytosol)

9. 4-Guanidinobutanoate amidinohydrolase, EC 3.5.3.7
   H2O + 4 Guanidinobutanoate → 4-Aminobutanoate + Urea  (cytosol)
   Genes: WP_090189796.1

10. 4-aminobutyrate transaminase, EC 2.6.1.19
   4-Aminobutanoate + 2-Oxoglutarate → L-Glutamate + Succinic semialdehyde  (cytosol)
   Genes: WP_090184515.1 or WP_090190367.1

11. N-acetylglutamate synthase, EC 2.3.1.1
   Acetyl-CoA + L-Glutamate → N-Acetyl-L-glutamate + CoA + H+  (cytosol)
   Genes: WP_090188699.1

12. Acetylglutamate kinase, EC 2.7.2.8
   N-Acetyl-L-glutamate + ATP → N-Acetyl-L-glutamyl 5-phosphate + ADP  (cytosol)
   Genes: WP_090189647.1

13. N-acetyl-g-glutamyl-phosphate reductase, EC 1.2.1.38
   N-Acetyl-L-glutamate 5-semialdehyde + NADP+ + Phosphate ⇌ N-Acetyl-L-glutamyl 5-phosphate + H+ + NADPH  (cytosol)

14. Acetylornithine transaminase, EC 2.6.1.11
   N2-Acetyl-L-ornithine + 2-Oxoglutarate ⇌ N-Acetyl-L-glutamate 5-semialdehyde + L-Glutamate  (cytosol)
   Genes: WP_090190367.1

15. N-acetylornithine deacetylase
   N-Acetyl-L-glutamate 5-semialdehyde + H2O → Acetate + L-Glutamate 5-semialdehyde  (cytosol)
   Genes: WP_090187250.1

16. L-glutamate 5-semialdehyde dehydratase (spontaneous)
   L-Glutamate 5-semialdehyde → 1-Pyrroline-5-carboxylate + H+ + H2O  (cytosol)
   Genes: none (spontaneous)

17. 1-pyrroline-5-carboxylate dehydrogenase, EC 1.5.1.12
   1-Pyrroline-5-carboxylate + 2 H2O + NAD+ → L-Glutamate + H+ + NADH  (cytosol)
   Genes: WP_090186672.1

18. Glutamate 5-kinase, EC 2.7.2.11
   ATP + L-Glutamate → ADP + L-Glutamate 5-phosphate  (cytosol)
   Genes: WP_090185160.1

19. Glutamate-5-semialdehyde dehydrogenase, EC 1.2.1.41
   L-Glutamate 5-phosphate + H+ + NADPH → L-Glutamate 5-semialdehyde + NADP+ + Phosphate  (cytosol)
   Genes: WP_090185163.1 or WP_090190725.1

20. Pyrroline-5-carboxylate reductase, EC 1.5.1.2
   1-Pyrroline-5-carboxylate + 2 H+ + NADPH → NADP+ + L-Proline  (cytosol)
   Genes: WP_090190318.1

21. Proline dehydrogenase, EC 1.5.99.8
   FAD + L-Proline → 1-Pyrroline-5-carboxylate + FADH2 + H+  (cytosol)
   Genes: WP_090186672.1

22. Gamma-hydroxybutyrate dehydrogenase (NADH), EC 1.1.1.61
   H+ + NADH + Succinic semialdehyde ⇌ Gamma-hydroxybutyrate + NAD+  (cytosol)
   Genes: WP_090188861.1

23. Succinate-semialdehyde dehydrogenase (NAD), EC 1.2.1.24
   H2O + NAD+ + Succinic semialdehyde → 2 H+ + NADH + Succinate  (cytosol)
   Genes: WP_090186360.1 or WP_090186380.1 or WP_090188967.1 or WP_090188991.1

24. Succinate-semialdehyde dehydrogenase (NADP), EC 1.2.1.79
   H2O + NADP+ + Succinic semialdehyde → 2 H+ + NADPH + Succinate  (cytosol)
   Genes: WP_090186097.1 or WP_090186360.1 or WP_090186380.1 or WP_090188967.1

25. Ornithine cyclodeaminase, EC 4.3.1.12
   Ornithine → Ammonium + L-Proline  (cytosol)
   Genes: WP_090187064.1 or WP_090189938.1

26. Ornithine Decarboxylase, EC 4.1.1.17
   H+ + Ornithine → CO2 + Putrescine  (cytosol)
   Genes: WP_090191299.1

27. Putrescine Transaminase, EC 2.6.1.82
   2-Oxoglutarate + Putrescine → 4-Aminobutanal + L-Glutamate  (cytosol)

28. Aminobutyraldehyde dehydrogenase, EC 1.2.1.3
   4-Aminobutanal + H2O + NAD+ → 4-Aminobutanoate + 2 H+ + NADH  (cytosol)
   Genes: WP_090186380.1 or WP_090192079.1

29. Ornithine transaminase, EC 2.6.1.13
   2-Oxoglutarate + Ornithine → L-Glutamate + L-Glutamate 5-semialdehyde  (cytosol)
   Genes: WP_090190367.1

30. Aminopeptidase (pro-gly)
   H2O + L-Prolinylglycine → Glycine + L-Proline  (cytosol)
   Genes: WP_090184337.1 or WP_090185207.1 or WP_090186935.1

31. Carbamoyl-phosphate synthase (glutamine-hydrolysing), EC 6.3.5.5
   2 ATP + L-Glutamine + H2O + Bicarbonate → 2 ADP + Carbamoyl phosphate + L-Glutamate + 2 H+ + Phosphate  (cytosol)
   Genes: carA or carB or (carA and carB)